Selenocysteinyl-tRNA(Sec) biosynthesis in Erythrobacter dokdonensis DSW-74

Class: Aminoacyl-tRNA biosynthesis. Proteins placed by automatic annotation (unreviewed entries).

Sub-pathway: L-seryl-tRNA(Sec) from L-serine and tRNA(Sec)
Step 1 of 1: serine--tRNA ligase (EC 6.1.1.11). Genes: serS (I603_1701, A0A1A7BFJ3)
  tRNA(Sec) + L-serine + ATP = L-seryl-tRNA(Sec) + AMP + diphosphate + H(+) [RHEA:42580]
  tRNA(Ser) + L-serine + ATP = L-seryl-tRNA(Ser) + AMP + diphosphate + H(+) [RHEA:12292]
